One subsystem of EMBL GEMs Aeribacillus pallidus 8m3, a genome-scale metabolic model of Aeribacillus pallidus 8m3: 7 reactions and 10 genes.
The model file names no subsystems; reactions are grouped by the subsystem or pathway that their identifiers have in BiGG, VMH, KEGG or MetaCyc, so a group may be only a fragment of its pathway.

reaction | equation | compartment | EC | gene rule | PMID
Alanine racemase | L-Alanine <-> D-Alanine | cytosol | 5.1.1.1 | WP_063388228.1 | -
L-alanine transaminase | 2-Oxoglutarate + L-Alanine <-> L-Glutamate + Pyruvate | cytosol | 2.6.1.2 | WP_063387099.1 or WP_063388316.1 | -
Aspartate transaminase | 2-Oxoglutarate + L-Aspartate <-> L-Glutamate + Oxaloacetate | cytosol | 2.6.1.1 | WP_063387890.1 or WP_063388549.1 | -
L-asparaginase | L-Asparagine + H2O -> L-Aspartate + Ammonium | cytosol | 3.5.1.38 | WP_063388608.1 | -
Asparagine synthase (glutamine-hydrolysing) | L-Aspartate + ATP + L-Glutamine + H2O -> AMP + L-Asparagine + L-Glutamate + H+ + Diphosphate | cytosol | 6.3.5.4 | WP_063387037.1 or WP_063388936.1 | -
L-aspartate oxidase | L-Aspartate + H2O + O2 -> Hydrogen peroxide + Ammonium + Oxaloacetate | cytosol | 1.4.3.2 | WP_063387961.1 | -
L-aspartase | L-Aspartate -> Fumarate + Ammonium | cytosol | 4.3.1.1 | WP_063386422.1 | -

Genes: WP_063388228.1, WP_063387099.1, WP_063388316.1, WP_063388608.1, WP_063387037.1, WP_063388936.1, WP_063387961.1, WP_063386422.1, WP_063387890.1, WP_063388549.1

Subsystem: Alanine and Aspartate Metabolism